3-chlorocatechol degradation in Verticiella sediminum

Class: Aromatic compound metabolism. Proteins placed by automatic annotation (unreviewed entries).

Other members. Genes: FOZ76_18270 (A0A556AF79)
